ERLIN2: predicted functional interactions
Reactome functional interaction network. Organism: Homo sapiens.

- ERLIN2 has a predicted functional interaction (classifier score) with AMFR (0.89), CLN6 (0.89), EDEM3 (0.89), FAF2 (0.89), INSIG1 (0.93), RNF139 (0.89), SYVN1 (0.89), TMUB1 (0.89).